Dioxin degradation - Rhodococcus pyridinivorans SB3094
KEGG pathway rpy00621
Organism: Rhodococcus pyridinivorans SB3094 (Prokaryotes > Bacteria > Actinomycetota > Rhodococcus)
The steps and any description are KEGG's general ones. This genome's genes are matched to them by orthology.
Class: Metabolism > Xenobiotics biodegradation and metabolism

Dioxins and dioxin-like compounds, including PCDDs, PCDFs and PCBs, are persistent organic pollutants (POPs) that are resistant to environmental degradation. However, POPs can be degraded by certain microorganisms with acquisition of a novel set of enzymes, such as biphenyl degradation by Paraburkholderia xenovorans LB400 involving four novel enzymes encoded in operon-like structures. DDT, another POP, and carbazol are also known to be degraded in similar pathways.

## Reactions
- 2-Hydroxy-2,4-pentadienoate => 4-Hydroxy-2-oxopentanoate. 2-Hydroxy-2,4-pentadienoate + H2O <=> 4-Hydroxy-2-oxopentanoate (R02601, EC 4.2.1.80). Catalysed by 2-keto-4-pentenoate hydratase: Y013_12565, Y013_15615.
- 4-Hydroxy-2-oxopentanoate => Pyruvate + Acetaldehyde. Acetaldehyde + Pyruvate <=> 4-Hydroxy-2-oxopentanoate (R00750, EC 4.1.3.39). Catalysed by 4-hydroxy 2-oxovalerate aldolase: Y013_12505, Y013_15605.
- Acetaldehyde => Acetyl-CoA. Acetaldehyde + CoA + NAD+ <=> Acetyl-CoA + NADH + H+ (R00228, EC 1.2.1.10). Catalysed by acetaldehyde dehydrogenase: Y013_12500, Y013_15610.
- 2-Hydroxymuconate <=> gamma-Oxalocrotonate (R03966, EC 5.3.2.6). Catalysed by 4-oxalocrotonate tautomerase: Y013_05355.
- gamma-Oxalocrotonate => 2-Hydroxy-2,4-pentadienoate. gamma-Oxalocrotonate <=> 2-Hydroxy-2,4-pentadienoate + CO2 (R02602, EC 4.1.1.77). Catalysed by 2-oxo-3-hexenedioate decarboxylase: Y013_12560.
